Organism: Rattus norvegicus (translated from human by orthology)

Regulation collected from pathway and interaction resources:
Plk4 (Serine/threonine-protein kinase PLK4) acts on [this gene product] [HINT, IntAct, PhosphoSite, REACH, RLIMS-P, Sparser; PMID 26188084, 28202467, 25342035, 26101219, 27112295, 33280275, 33402398]
Plk1 acts on [this gene product] [PhosphoSite, iPTMnet; PMID 27112295, 31115335]
Cdk1 (Cyclin-dependent kinase 1) inhibits [this gene product] [SIGNOR; PMID 27112295]
Signalling regulators without a cited paper, each activates [this gene product]: A6KJL6, Ptch1 [Wang]
A0A0G2JSI8 regulates transcription of [this gene product] [HTRIdb; PMID 20610535]

Target: Stil
Identifier: A0A0G2KB96